XMP biosynthesis via de novo pathway in Coprinopsis marcescibilis

Class: Purine metabolism. Proteins placed by automatic annotation (unreviewed entries).

Sub-pathway: XMP from IMP
Step 1 of 1: IMP dehydrogenase (EC 1.1.1.205). Genes: FA15DRAFT_673468 (A0A5C3KJH5)
  IMP + NAD(+) + H2O = XMP + NADH + H(+) [RHEA:11708]
